A KEGG organism pathway
Organism: Rhodoferax sp. WC2427 (Prokaryotes > Bacteria > Betaproteobacteria > Rhodoferax)
Genes are placed on KEGG's reference pathway by orthology. The organism may not use every step.

Reaction sequence 1:
1. L-Aspartate => 4-Phospho-L-aspartate. ATP + L-Aspartate <=> ADP + 4-Phospho-L-aspartate (R00480, EC 2.7.2.4). Catalysed by aspartate kinase: AB3G31_07560.
2. 4-Phospho-L-aspartate => L-Aspartate 4-semialdehyde. L-Aspartate 4-semialdehyde + Orthophosphate + NADP+ <=> 4-Phospho-L-aspartate + NADPH + H+ (R02291, EC 1.2.1.11). Catalysed by aspartate-semialdehyde dehydrogenase: asd (AB3G31_04625).
3. L-Aspartate 4-semialdehyde => (2S,4S)-4-Hydroxy-2,3,4,5-tetrahydrodipicolinate. L-Aspartate 4-semialdehyde + Pyruvate <=> (2S,4S)-4-Hydroxy-2,3,4,5-tetrahydrodipicolinate + H2O (R10147, EC 4.3.3.7). Catalysed by 4-hydroxy-tetrahydrodipicolinate synthase: AB3G31_09425, dapA (AB3G31_14375).
4. (2S,4S)-4-Hydroxy-2,3,4,5-tetrahydrodipicolinate => 2,3,4,5-Tetrahydrodipicolinate. 2,3,4,5-Tetrahydrodipicolinate + NAD+ + H2O <=> (2S,4S)-4-Hydroxy-2,3,4,5-tetrahydrodipicolinate + NADH + H+ (R04198, EC 1.17.1.8). Catalysed by 4-hydroxy-tetrahydrodipicolinate reductase: dapB (AB3G31_20295). Alternatively: 2,3,4,5-Tetrahydrodipicolinate + NADP+ + H2O <=> (2S,4S)-4-Hydroxy-2,3,4,5-tetrahydrodipicolinate + NADPH + H+ (R04199, EC 1.17.1.8). Catalysed by 4-hydroxy-tetrahydrodipicolinate reductase: dapB.
5. 2,3,4,5-Tetrahydrodipicolinate => N-Succinyl-2-L-amino-6-oxoheptanedioate. Succinyl-CoA + 2,3,4,5-Tetrahydrodipicolinate + H2O <=> CoA + N-Succinyl-2-L-amino-6-oxoheptanedioate (R04365, EC 2.3.1.117). Catalysed by 2,3,4,5-tetrahydropyridine-2,6-dicarboxylate N-succinyltransferase: dapD (AB3G31_13115).
6. N-Succinyl-2-L-amino-6-oxoheptanedioate <=> N-Succinyl-LL-2,6-diaminoheptanedioate. N-Succinyl-LL-2,6-diaminoheptanedioate + 2-Oxoglutarate <=> N-Succinyl-2-L-amino-6-oxoheptanedioate + L-Glutamate (R04475, EC 2.6.1.17). Catalysed by acetylornithine/N-succinyldiaminopimelate aminotransferase: AB3G31_17325; N-succinyldiaminopimelate aminotransferase: dapC (AB3G31_13110).
7. N-Succinyl-LL-2,6-diaminoheptanedioate => LL-2,6-Diaminoheptanedioate. N-Succinyl-LL-2,6-diaminoheptanedioate + H2O <=> Succinate + LL-2,6-Diaminoheptanedioate (R02734, EC 3.5.1.18). Catalysed by succinyl-diaminopimelate desuccinylase: dapE (AB3G31_13125).
8. LL-2,6-Diaminoheptanedioate <=> meso-2,6-Diaminoheptanedioate (R02735, EC 5.1.1.7). Catalysed by diaminopimelate epimerase: dapF (AB3G31_19675).
9. meso-2,6-Diaminoheptanedioate => L-Lysine. meso-2,6-Diaminoheptanedioate <=> L-Lysine + CO2 (R00451, EC 4.1.1.20). Catalysed by diaminopimelate decarboxylase: lysA (AB3G31_03335), AB3G31_05630.

Further reactions:
- 2-Oxoadipate <=> L-2-Aminoadipate. L-2-Aminoadipate + 2-Oxoglutarate <=> 2-Oxoadipate + L-Glutamate (R01939, EC 2.6.1.39). Catalysed by 2-aminoadipate transaminase: AB3G31_02275, AB3G31_13930.
- meso-2,6-Diaminoheptanedioate => UDP-N-acetylmuramoyl-L-alanyl-gamma-D-glutamyl-meso-2,6-diaminopimelate. ATP + UDP-N-acetylmuramoyl-L-alanyl-D-glutamate + meso-2,6-Diaminoheptanedioate <=> ADP + Orthophosphate + UDP-N-acetylmuramoyl-L-alanyl-gamma-D-glutamyl-meso-2,6-diaminopimelate (R02788, EC 6.3.2.13). Catalysed by UDP-N-acetylmuramoyl-L-alanyl-D-glutamate--2,6-diaminopimelate ligase: AB3G31_19595.
- UDP-N-acetylmuramoyl-L-alanyl-gamma-D-glutamyl-meso-2,6-diaminopimelate => UDP-N-acetylmuramoyl-L-alanyl-D-glutamyl-6-carboxy-L-lysyl-D-alanyl-D-alanine. ATP + UDP-N-acetylmuramoyl-L-alanyl-gamma-D-glutamyl-meso-2,6-diaminopimelate + D-Alanyl-D-alanine <=> ADP + Orthophosphate + UDP-N-acetylmuramoyl-L-alanyl-D-glutamyl-6-carboxy-L-lysyl-D-alanyl-D-alanine (R04617, EC 6.3.2.10). Catalysed by UDP-N-acetylmuramoyl-tripeptide--D-alanyl-D-alanine ligase: murF (AB3G31_19590).
- L-Homoserine <=> L-Aspartate 4-semialdehyde. L-Homoserine + NAD+ <=> L-Aspartate 4-semialdehyde + NADH + H+ (R01773, EC 1.1.1.3). Catalysed by homoserine dehydrogenase: AB3G31_04740.
- L-Homoserine <=> L-Aspartate 4-semialdehyde. L-Homoserine + NADP+ <=> L-Aspartate 4-semialdehyde + NADPH + H+ (R01775, EC 1.1.1.3). Catalysed by homoserine dehydrogenase: AB3G31_04740.

This pathway is Lysine biosynthesis - Rhodoferax sp. WC2427.
KEGG pathway rhof00300
Class: Metabolism > Amino acid metabolism

Modules complete in this genome:
- Lysine biosynthesis, succinyl-DAP pathway, aspartate => lysine (M00016)
